Organism: Oryzicola mucosus. Proteins placed by automatic annotation (unreviewed entries).

Other members. Genes: puuE (ICI42_06655, A0A8J6U766)

Pathway: urate degradation (purine metabolism) in Oryzicola mucosus.
